One subsystem of model_violacein_o2 (27410/group-assignment-2021-group_1_vibrio_natriegens_2021), a genome-scale metabolic model of Vibrio natriegens NBRC 15636 = ATCC 14048 = DSM 759: 170 reactions and 175 genes.
The model file names no subsystems; reactions are grouped by the subsystem or pathway that their identifiers have in BiGG, VMH, KEGG or MetaCyc, so a group may be only a fragment of its pathway.

1. 4-amino-4-deoxychorismate synthase, EC 2.6.1.85
   Chorismate + L-Glutamine => 4-amino-4-deoxychorismate + L-Glutamate  (cytosol)
   Genes: WP_014233193.1 or WP_020335521.1 or (WP_014233193.1 and WP_020335521.1)

2. 4-aminobenzoate synthase, EC 4.1.3.38
   4-amino-4-deoxychorismate => 4-Aminobenzoate + H+ + Pyruvate  (cytosol)
   Genes: WP_020335636.1 or WP_024372812.1

3. Dihydropteroate synthase, EC 2.5.1.15
   4-Aminobenzoate + 6-hydroxymethyl-dihydropterin pyrophosphate => Dihydropteroate + Diphosphate  (cytosol)
   Genes: WP_020333908.1

4. Dihydrofolate synthase, EC 6.3.2.17
   ATP + Dihydropteroate + L-Glutamate => ADP + 7,8-Dihydrofolate + H+ + Phosphate  (cytosol)
   Genes: WP_020334565.1

5. Dihydrofolate reductase, EC 1.5.1.3
   7,8-Dihydrofolate + H+ + NADPH <=> NADP+ + 5,6,7,8-Tetrahydrofolate  (cytosol)
   Genes: WP_014230714.1

6. 1-deoxy-D-xylulose 5-phosphate synthase, EC 2.2.1.7
   Glyceraldehyde 3-phosphate + H+ + Pyruvate => CO2 + 1-deoxy-D-xylulose 5-phosphate  (cytosol)
   Genes: WP_014231016.1

7. 1-deoxy-D-xylulose reductoisomerase, EC 1.1.1.267
   1-deoxy-D-xylulose 5-phosphate + H+ + NADPH => 2-C-methyl-D-erythritol 4-phosphate + NADP+  (cytosol)
   Genes: WP_020335145.1

8. 2-C-methyl-D-erythritol 4-phosphate cytidylyltransferase, EC 2.7.7.60
   2-C-methyl-D-erythritol 4-phosphate + CTP + H+ => 4-(cytidine 5'-diphospho)-2-C-methyl-D-erythritol + Diphosphate  (cytosol)
   Genes: WP_020333970.1

9. 4-(cytidine 5'-diphospho)-2-C-methyl-D-erythritol kinase, EC 2.7.1.148
   4-(cytidine 5'-diphospho)-2-C-methyl-D-erythritol + ATP => 2-phospho-4-(cytidine 5'-diphospho)-2-C-methyl-D-erythritol + ADP + H+  (cytosol)
   Genes: WP_020333321.1

10. 2-C-methyl-D-erythritol 2,4-cyclodiphosphate synthase, EC 4.6.1.12
   2-phospho-4-(cytidine 5'-diphospho)-2-C-methyl-D-erythritol => 2-C-methyl-D-erythritol 2,4-cyclodiphosphate + CMP  (cytosol)
   Genes: WP_014232982.1

11. 2C-methyl-D-erythritol 2,4 cyclodiphosphate dehydratase
   2-C-methyl-D-erythritol 2,4-cyclodiphosphate + NADH => 1-hydroxy-2-methyl-2-(E)-butenyl 4-diphosphate + H2O + NAD+  (cytosol)
   Genes: WP_014230940.1 or WP_014233608.1

12. 1-hydroxy-2-methyl-2-(E)-butenyl 4-diphosphate reductase (dmpp), EC 1.17.1.2
   H+ + 1-hydroxy-2-methyl-2-(E)-butenyl 4-diphosphate + NADH => Dimethylallyl diphosphate + H2O + NAD+  (cytosol)
   Genes: WP_014232467.1 or WP_020335931.1

13. Dimethylallyltranstransferase, EC 2.5.1.1
   Dimethylallyl diphosphate + Isopentenyl diphosphate => Geranyl diphosphate + Diphosphate  (cytosol)
   Genes: WP_014231017.1

14. Geranyltranstransferase, EC 2.5.1.10
   Geranyl diphosphate + Isopentenyl diphosphate => Farnesyl diphosphate + Diphosphate  (cytosol)
   Genes: WP_014231017.1

15. Heme O synthase, EC 2.5.1.-
   Farnesyl diphosphate + H2O + Protoheme => Heme O + Diphosphate  (cytosol)
   Genes: WP_014234638.1 or WP_020336008.1

16. Octaprenyl pyrophosphate synthase, EC 2.5.1.90
   Farnesyl diphosphate + 5 Isopentenyl diphosphate => All-trans-Octaprenyl diphosphate + 5 Diphosphate  (cytosol)
   Genes: WP_014230710.1

17. 1,4-dihydroxy-2-naphthoate octaprenyltransferase
   1,4-Dihydroxy-2-naphthoate + All-trans-Octaprenyl diphosphate => 2-Demethylmenaquinone 8 + CO2 + H+ + Diphosphate  (cytosol)
   Genes: WP_020335798.1

18. S-adenosylmethione:2-demethylmenaquinone methyltransferase
   2-Demethylmenaquinone 8 + S-Adenosyl-L-methionine => S-Adenosyl-L-homocysteine + H+ + Menaquinone 8  (cytosol)
   Genes: WP_014230498.1 or WP_014230655.1 or WP_014235069.1

19. L-aspartate oxidase
   L-Aspartate + Menaquinone 8 => H+ + Iminoaspartate + Menaquinol 8  (cytosol)
   Genes: WP_014233002.1

20. Quinolinate synthase, EC 2.5.1.72
   Dihydroxyacetone phosphate + Iminoaspartate => 2 H2O + Phosphate + Quinolinate  (cytosol)
   Genes: WP_020332896.1

21. Nicotinate-nucleotide diphosphorylase (carboxylating), EC 2.4.2.19
   2 H+ + 5-Phospho-alpha-D-ribose 1-diphosphate + Quinolinate => CO2 + Nicotinate D-ribonucleotide + Diphosphate  (cytosol)
   Genes: WP_020333946.1

22. 1,4-dihydroxy-2-naphthoate octaprenyltransferase, EC 2.5.1.74
   1,4-Dihydroxy-2-naphthoate + H+ + All-trans-Octaprenyl diphosphate => 2-Demethylmenaquinol 8 + CO2 + Diphosphate  (cytosol)
   Genes: WP_014230700.1 or WP_020335798.1

23. S-adenosylmethione:2-demthylmenaquinole methyltransferase (menaquinone 8), EC 2.1.1.163
   2-Demethylmenaquinol 8 + S-Adenosyl-L-methionine => S-Adenosyl-L-homocysteine + H+ + Menaquinol 8  (cytosol)
   Genes: WP_014230498.1

24. Hydroxybenzoate octaprenyltransferase, EC 2.5.1.39
   4-Hydroxybenzoate + All-trans-Octaprenyl diphosphate => 3-Octaprenyl-4-hydroxybenzoate + Diphosphate  (cytosol)
   Genes: WP_020334037.1

25. Octaprenyl-hydroxybenzoate decarboxylase, EC 4.1.1.98
   3-Octaprenyl-4-hydroxybenzoate + H+ => 2-Octaprenylphenol + CO2  (cytosol)
   Genes: WP_020333380.1

26. 2-Octaprenylphenol hydroxylase
   2-Octaprenylphenol + 0.5 O2 => 2-Octaprenyl-6-hydroxyphenol  (cytosol)
   Genes: WP_020336278.1

27. Undecaprenyl diphosphate synthase, EC 2.5.1, 2.5.1.31, 2.5.1.
   Farnesyl diphosphate + 8 Isopentenyl diphosphate => 8 Diphosphate + Undecaprenyl diphosphate  (cytosol)
   Genes: WP_014232761.1

28. Isopentenyl-diphosphate D-isomerase, EC 5.3.3.2
   Isopentenyl diphosphate <=> Dimethylallyl diphosphate  (cytosol)
   Genes: WP_020334385.1

29. 1-hydroxy-2-methyl-2-(E)-butenyl 4-diphosphate reductase (ipdp), EC 1.17.1.2
   H+ + 1-hydroxy-2-methyl-2-(E)-butenyl 4-diphosphate + NADH => H2O + Isopentenyl diphosphate + NAD+  (cytosol)
   Genes: WP_014232467.1 or WP_020335931.1

30. 2C-methyl-D-erythritol 2,4 cyclodiphosphate dehydratase
   2-C-methyl-D-erythritol 2,4-cyclodiphosphate + 2 Flavodoxin reduced + H+ => 2 Flavodoxin semi oxidized + 1-hydroxy-2-methyl-2-(E)-butenyl 4-diphosphate + H2O  (cytosol)
   Genes: (WP_014230845.1 and WP_014230940.1) or (WP_014230940.1 and WP_014231139.1)

31. Pyridoxine 5'-phosphate synthase
   1-deoxy-D-xylulose 5-phosphate + NAD+ + O-Phospho-4-hydroxy-L-threonine => CO2 + H+ + 2 H2O + NADH + Pyridoxine 5'-phosphate + Phosphate  (cytosol)
   Genes: WP_020335840.1 or (WP_020333976.1 and WP_020335840.1)

32. Pyridoxine 5'-phosphate oxidase, EC 1.4.3.5
   O2 + Pyridoxine 5'-phosphate => Hydrogen peroxide + Pyridoxal 5'-phosphate  (cytosol)
   Genes: WP_014235106.1 or WP_020334188.1

33. D-alanine transaminase
   D-Alanine + Pyridoxal 5'-phosphate => Pyridoxamine 5'-phosphate + Pyruvate  (cytosol)
   Genes: WP_020333718.1 or WP_020334819.1 or (WP_020333718.1 and WP_020334819.1)

34. Pyridoxamine 5'-phosphate oxidase, EC 1.4.3.5
   H2O + O2 + Pyridoxamine 5'-phosphate => Hydrogen peroxide + Ammonium + Pyridoxal 5'-phosphate  (cytosol)
   Genes: WP_014235106.1 or WP_020334188.1

35. Alanine transaminase
   L-Alanine + Pyridoxal 5'-phosphate => Pyridoxamine 5'-phosphate + Pyruvate  (cytosol)
   Genes: WP_020333718.1 or WP_020334819.1 or (WP_020333718.1 and WP_020334819.1)

36. Pyridoxal 5-phosphate phosphatase, EC 3.1.3.74
   H2O + Pyridoxal 5'-phosphate => Phosphate + Pyridoxal  (cytosol)
   Genes: WP_014231921.1 or WP_020333481.1 or WP_020334055.1

37. Pyridoxal kinase, EC 2.7.1.35
   ATP + Pyridoxal => ADP + H+ + Pyridoxal 5'-phosphate  (cytosol)
   Genes: WP_020333481.1

38. Pyridoxine 5-phosphate phosphatase, EC 3.1.3.74
   H2O + Pyridoxine 5'-phosphate => Phosphate + Pyridoxine  (cytosol)
   Genes: WP_020333481.1

39. Pyridoxine kinase, EC 2.7.1.35
   ATP + Pyridoxine => ADP + H+ + Pyridoxine 5'-phosphate  (cytosol)
   Genes: WP_020333481.1

40. Thiazole phosphate synthesis
   ATP + L-Cysteine + 1-deoxy-D-xylulose 5-phosphate + L-Tyrosine => 4-Methyl-5-(2-phosphoethyl)-thiazole + L-Alanine + AMP + CO2 + H+ + H2O + Diphosphate + 4-Hydroxy-benzyl alcohol  (cytosol)
   Genes: WP_014232810.1 or WP_020333701.1 or (WP_014231378.1 and WP_014232522.1) or (WP_014230929.1 and WP_014231021.1 and WP_020333402.1 and WP_024372573.1) or (WP_014230929.1 and WP_020333402.1 and WP_024372572.1 and WP_024372573.1) or (WP_014230929.1 and WP_014231021.1 and WP_020333402.1 and WP_024372572.1 and WP_024372573.1) or (WP_014230929.1 and WP_020333402.1 and WP_020333404.1 and WP_024372572.1 and WP_024372573.1) or (WP_014231021.1 and WP_014232806.1 and WP_020333402.1 and WP_024372572.1 and WP_024372573.1) or (WP_014230929.1 and WP_014231021.1 and WP_020333402.1 and WP_020333404.1 and WP_024372572.1 and WP_024372573.1)

41. Thiamine-phosphate diphosphorylase, EC 2.5.1.3
   2-Methyl-4-amino-5-hydroxymethylpyrimidine diphosphate + 4-Methyl-5-(2-phosphoethyl)-thiazole + H+ => Diphosphate + Thiamin monophosphate  (cytosol)
   Genes: WP_020333406.1 or WP_020335109.1 or WP_020335114.1

42. Thiamine-phosphate kinase, EC 2.7.4.16
   ATP + Thiamin monophosphate => ADP + Thiamine diphosphate  (cytosol)
   Genes: WP_014231021.1 or WP_020333701.1

43. 2-oxoglutarate decarboxylase, EC 4.1.1.71
   2-Oxoglutarate + H+ + Thiamine diphosphate => CO2 + Succinate semialdehyde-thiamin diphosphate anion  (cytosol)
   Genes: WP_020336152.1

44. 2-succinyl-6-hydroxy-2,4-cyclohexadiene 1-carboxylate synthase
   Isochorismate + Succinate semialdehyde-thiamin diphosphate anion => 2-Succinyl-6-hydroxy-2,4-cyclohexadiene-1-carboxylate + Pyruvate + Thiamine diphosphate  (cytosol)
   Genes: WP_020336152.1

45. O-succinylbenzoate-CoA synthase, EC 4.2.1.113
   2-Succinyl-6-hydroxy-2,4-cyclohexadiene-1-carboxylate => H2O + O-Succinylbenzoate  (cytosol)
   Genes: WP_020336155.1

46. O-succinylbenzoate-CoA ligase, EC 6.2.1.26
   ATP + CoA + O-Succinylbenzoate => AMP + Diphosphate + O-Succinylbenzoyl-CoA  (cytosol)
   Genes: WP_020336156.1

47. 1,4-dihydroxy-2-napthoyl-CoA synthase
   H+ + O-Succinylbenzoyl-CoA => 1,4-dihydroxy-2-napthoyl-CoA + H2O  (cytosol)
   Genes: WP_020336154.1

48. 1,4-dihydroxy-2-napthoyl-CoA thioesterase
   1,4-dihydroxy-2-napthoyl-CoA + H2O => CoA + 1,4-Dihydroxy-2-naphthoate + H+  (cytosol)
   Genes: WP_014231359.1

49. Naphthoate synthase, EC 4.1.3.36
   O-Succinylbenzoyl-CoA => CoA + 1,4-Dihydroxy-2-naphthoate  (cytosol)
   Genes: WP_014233705.1 or WP_020336154.1

50. Thiazole phosphate synthesis
   ATP + Dehydroglycine + 1-deoxy-D-xylulose 5-phosphate + H+ + IscS with bound sulfur + NADPH => 4-Methyl-5-(2-phosphoethyl)-thiazole + AMP + CO2 + 2 H2O + IscS sulfur acceptor protein + NADP+ + Diphosphate  (cytosol)
   Genes: WP_020333816.1 or (WP_014230929.1 and WP_014231021.1 and WP_020333402.1) or (WP_014230929.1 and WP_020333402.1 and WP_024372572.1) or (WP_014230929.1 and WP_014231021.1 and WP_020333402.1 and WP_024372572.1) or (WP_014230929.1 and WP_020333402.1 and WP_020333404.1 and WP_024372572.1) or (WP_014230929.1 and WP_014231021.1 and WP_020333402.1 and WP_020333404.1 and WP_024372572.1)

51. ISC Cysteine desulfuration
   L-Cysteine + IscS sulfur acceptor protein => L-Alanine + IscS with bound sulfur  (cytosol)
   Genes: WP_014230929.1 or WP_020333816.1

52. ISC [2Fe-2S] regeneration
   [2Fe-1S] desulfurated iron-sulfur cluster + IscS with bound sulfur + IscU scaffold protein => 4 H+ + IscS sulfur acceptor protein + IscU with bound [2Fe-2S] cluster  (cytosol)
   Genes: WP_020333815.1 or (WP_014230929.1 and WP_014230930.1) or (WP_020333815.1 and WP_020333816.1)

53. ISC [2Fe-2S] Synthesis II
   FADH2 + 2 Fe2+ + 2 IscS with bound sulfur + IscU with bound [2Fe-2S] cluster => FAD + 6 H+ + 2 IscS sulfur acceptor protein + IscU with two bound [2Fe-2S] clusters  (cytosol)
   Genes: WP_020333815.1 or (WP_020333815.1 and WP_020333816.1) or (WP_014230929.1 and WP_014230930.1 and WP_014233338.1)

54. ISC [4Fe-4S] Reduction
   FADH2 + 2 H+ + IscU with two bound [2Fe-2S] clusters => FAD + IscU with bound [4Fe-4S] cluster  (cytosol)
   Genes: WP_014230930.1 or WP_020333815.1 or (WP_020333815.1 and WP_020333816.1)

55. ISC [4Fe-4S] Transfer
   4 H+ + IscU with bound [4Fe-4S] cluster => [4Fe-4S] iron-sulfur cluster + IscU scaffold protein  (cytosol)
   Genes: WP_020333815.1 or (WP_014230930.1 and WP_014230931.1) or (WP_020333815.1 and WP_020333816.1)

56. Lipoate synthase
   [4Fe-4S] iron-sulfur cluster + 2 S-Adenosyl-L-methionine + H+ + NAD+ + Octanoate (protein bound) => [2Fe-2S] iron-sulfur cluster + 2 5'-Deoxyadenosine + 2 Fe2+ + Lipoate (protein bound) + 2 L-Methionine + NADH  (cytosol)
   Genes: WP_014231042.1

57. Biotin synthase
   [2Fe-2S] iron-sulfur cluster + S-Adenosyl-L-methionine + Dethiobiotin => [2Fe-1S] desulfurated iron-sulfur cluster + Biotin + 5'-Deoxyadenosine + H+ + L-Methionine  (cytosol)
   Genes: WP_014231463.1

58. SUF [2Fe-2S] regeneration
   [2Fe-1S] desulfurated iron-sulfur cluster + ATP + H2O + SufBCD scaffold complex + SufSE with bound sulfur => ADP + 5 H+ + Phosphate + SufBCD with bound [2Fe-2S] cluster + SufSE sulfur acceptor complex  (cytosol)
   Genes: WP_020334306.1 or (WP_020334304.1 and WP_020334306.1)

59. SUF [2Fe-2S] Transfer
   4 H+ + SufBCD with bound [2Fe-2S] cluster => [2Fe-2S] iron-sulfur cluster + SufBCD scaffold complex  (cytosol)

60. SUF Cysteine desulfuration
   L-Cysteine + SufSE sulfur acceptor complex => L-Alanine + SufSE with bound sulfur  (cytosol)
   Genes: WP_020334306.1 or (WP_020334304.1 and WP_020334306.1)

61. Biotin synthase, EC 2.8.1.6
   Dethiobiotin + 2 Sulfur <=> Biotin + Hydrogen sulfide  (cytosol)

62. 5'-deoxyadenosine nuclosidase
   5'-Deoxyadenosine + H2O => 5'-deoxyribose + Adenine  (cytosol)
   Genes: WP_014230819.1

63. Ferrochelatase, EC 4.99.1.1
   Fe2+ + Protoporphyrin => 2 H+ + Protoheme  (cytosol)
   Genes: WP_020333364.1

64. Sirohydrochlorin ferrochelatase, EC 4.99.1.4
   Fe2+ + Sirohydrochlorin => 3 H+ + Siroheme  (cytosol)
   Genes: WP_020334837.1 or WP_020335811.1

65. ISC [2Fe-2S] Transfer
   4 H+ + IscU with bound [2Fe-2S] cluster => [2Fe-2S] iron-sulfur cluster + IscU scaffold protein  (cytosol)
   Genes: WP_020333815.1 or (WP_014230930.1 and WP_014230931.1) or (WP_020333815.1 and WP_020333816.1)

66. MoaD sulfuration (nadh, assumed)
   IscS with bound sulfur + MoaD Protein with bound AMP + NADH => AMP + IscS sulfur acceptor protein + MoaD Protein with thiocarboxylate + NAD+  (cytosol)
   Genes: WP_020333816.1 or (WP_014230929.1 and WP_020335669.1)

67. Molybdopterin synthase
   Cyclic pyranopterin monophosphate + Cu2+ + 2 MoaD Protein with thiocarboxylate => 5 H+ + 2 MoaD Protein with carboxylate + Molybdopterin  (cytosol)
   Genes: WP_020335667.1 and WP_020335669.1

68. Molybdopterin synthase sulfurylase
   ATP + H+ + MoaD Protein with carboxylate => MoaD Protein with bound AMP + Diphosphate  (cytosol)
   Genes: WP_014232810.1 or WP_020334182.1

69. Molybdopterin adenylyltransferase, EC 2.7.7.75
   ATP + H+ + Molybdopterin => Adenylated molybdopterin + Diphosphate  (cytosol)
   Genes: WP_014232531.1

70. Bis-molybdenum cofactor synthase
   Molybdenum cofactor + Adenylated molybdopterin => AMP + Bis-molybdenum cofactor + Cu2+  (cytosol)
   Genes: WP_020334183.1

71. Bis-molybdopterin guanine dinucleotide synthase (single GDP)
   Bis-molybdenum cofactor + GTP + H+ => Bis-molybdopterin mono-guanine dinucleotide + Diphosphate  (cytosol)
   Genes: WP_020333260.1 or WP_020333264.1

72. Bis-molybdopterin guanine dinucleotide synthase
   Bis-molybdopterin mono-guanine dinucleotide + GTP + H+ => Bis-molybdopterin guanine dinucleotide + Diphosphate  (cytosol)
   Genes: WP_020333260.1 or WP_020333264.1

73. Molybdenum cofactor synthase
   2 H+ + Molybdate + Adenylated molybdopterin => AMP + Cu2+ + H2O + Molybdenum cofactor  (cytosol)
   Genes: WP_020334183.1

74. Gamma-glutamylcysteine synthetase, EC 6.3.2.2
   ATP + L-Cysteine + L-Glutamate => ADP + Gamma-L-Glutamyl-L-cysteine + H+ + Phosphate  (cytosol)
   Genes: WP_020333954.1

75. Glutathione synthetase, EC 6.3.2.3
   ATP + Gamma-L-Glutamyl-L-cysteine + Glycine => ADP + Reduced glutathione + H+ + Phosphate  (cytosol)
   Genes: WP_020333997.1

76. Formaldehyde glutathione ligase (spontaneous), EC 4.4.1.22
   Formaldehyde + Reduced glutathione <=> Hydroxymethylglutathione  (cytosol)
   Genes: none (spontaneous)

77. Formaldehyde dehydrogenase, EC 1.1.1, 1.1.1.284
   Hydroxymethylglutathione + NAD+ <=> S-Formylglutathione + H+ + NADH  (cytosol)
   Genes: WP_020335086.1 or WP_020336063.1

78. S-Formylglutathione hydralase, EC 3.1.2.12
   S-Formylglutathione + H2O => Formate + Reduced glutathione + H+  (cytosol)
   Genes: WP_020335085.1

79. Glutathione oxidoreductase, EC 1.8.1.7
   Oxidized glutathione + H+ + NADPH <=> 2 Reduced glutathione + NADP+  (cytosol)
   Genes: WP_020336250.1

80. Glutamyl-tRNA synthetase, EC 6.1.1.24
   ATP + L-Glutamate + TRNA (Glu) => AMP + L-Glutamyl-tRNA(Glu) + Diphosphate  (cytosol)
   Genes: WP_020333333.1 or WP_020333935.1

81. Glutamyl-tRNA reductase, EC 1.2.1.70
   L-Glutamyl-tRNA(Glu) + H+ + NADPH => L-Glutamate 1-semialdehyde + NADP+ + TRNA (Glu)  (cytosol)
   Genes: WP_020333322.1

82. Glutamate-1-semialdehyde aminotransferase, EC 5.4.3.8
   L-Glutamate 1-semialdehyde <=> 5-Amino-4-oxopentanoate  (cytosol)
   Genes: WP_014232904.1

83. Porphobilinogen synthase, EC 4.2.1.24
   2 5-Amino-4-oxopentanoate => H+ + 2 H2O + Porphobilinogen  (cytosol)
   Genes: WP_031779279.1

84. Hydroxymethylbilane synthase, EC 4.3.1.8
   H2O + 4 Porphobilinogen => Hydroxymethylbilane + 4 Ammonium  (cytosol)
   Genes: WP_020334065.1

85. Uroporphyrinogen-III synthase, EC 4.2.1.75
   Hydroxymethylbilane => H2O + Uroporphyrinogen III  (cytosol)
   Genes: WP_014233341.1

86. Uroporphyrinogen methyltransferase, EC 2.1.1.107
   2 S-Adenosyl-L-methionine + Uroporphyrinogen III => 2 S-Adenosyl-L-homocysteine + Dihydrosirohydrochlorin + H+  (cytosol)
   Genes: WP_014233342.1 or WP_020334837.1 or WP_020335811.1

87. Sirohydrochlorin dehydrogenase (NAD), EC 1.3.1.76
   Dihydrosirohydrochlorin + NAD+ => H+ + NADH + Sirohydrochlorin  (cytosol)
   Genes: WP_020334837.1 or WP_020335811.1

88. Uroporphyrinogen decarboxylase (uroporphyrinogen III), EC 4.1.1.37
   4 H+ + Uroporphyrinogen III => 4 CO2 + Coproporphyrinogen III  (cytosol)
   Genes: WP_020334704.1

89. Coproporphyrinogen oxidase (O2 required), EC 1.3.3.3
   Coproporphyrinogen III + 2 H+ + O2 => 2 CO2 + 2 H2O + Protoporphyrinogen IX  (cytosol)
   Genes: WP_020333539.1

90. Protoporphyrinogen oxidase (aerobic), EC 1.3.3.4
   1.5 O2 + Protoporphyrinogen IX => 3 H2O + Protoporphyrin  (cytosol)
   Genes: WP_020333323.1 or WP_020333588.1

91. Protoporphyrinogen oxidase (anaerobic), EC 1.3.3.4
   3 Fumarate + Protoporphyrinogen IX => Protoporphyrin + 3 Succinate  (cytosol)
   Genes: WP_020333588.1

92. Oxygen Independent coproporphyrinogen-III oxidase, EC 1.3.99.22
   2 S-Adenosyl-L-methionine + Coproporphyrinogen III => 2 CO2 + 2 5'-Deoxyadenosine + 2 L-Methionine + Protoporphyrinogen IX  (cytosol)
   Genes: WP_020336290.1 or WP_024372823.1

93. O-Phospho-4-hydroxy-L-threonine:2-oxoglutarate aminotransferase, EC 2.6.1.52
   L-Glutamate + 2-Oxo-3-hydroxy-4-phosphobutanoate <=> 2-Oxoglutarate + O-Phospho-4-hydroxy-L-threonine  (cytosol)
   Genes: WP_031779177.1

94. 2-succinyl-5-enolpyruvyl-6-hydroxy-3-cyclohexene-1-carboxylate synthase, EC 2.2.1.9
   2-Oxoglutarate + H+ + Isochorismate => 2-succinyl-5-enolpyruvyl-6-hydroxy-3-cyclohexene-1-carboxylate + CO2  (cytosol)
   Genes: WP_020336152.1

95. 2-succinyl-6-hydroxy-2,4-cyclohexadiene 1-carboxylate synthase, EC 4.2.99.20
   2-succinyl-5-enolpyruvyl-6-hydroxy-3-cyclohexene-1-carboxylate => 2-Succinyl-6-hydroxy-2,4-cyclohexadiene-1-carboxylate + Pyruvate  (cytosol)
   Genes: WP_024372723.1

96. 4-Hydroxy-L-threonine synthase, EC 4.2.3.1
   H2O + O-Phospho-4-hydroxy-L-threonine => 4-Hydroxy-L-threonine + Phosphate  (cytosol)
   Genes: WP_020335912.1

97. 4-Hydroxy-L-threonine kinase, EC 2.7.1
   4-Hydroxy-L-threonine + ATP => ADP + H+ + O-Phospho-4-hydroxy-L-threonine  (cytosol)
   Genes: WP_020335911.1

98. 4-amino-2-methyl-5-phosphomethylpyrimidine synthetase
   5-amino-1-(5-phospho-D-ribosyl)imidazole + H2O => 4-Amino-2-methyl-5-phosphomethylpyrimidine + 2 Formate + 4 H+  (cytosol)
   Genes: WP_020333407.1

99. Phosphomethylpyrimidine kinase, EC 2.7.4.7
   4-Amino-2-methyl-5-phosphomethylpyrimidine + ATP => 2-Methyl-4-amino-5-hydroxymethylpyrimidine diphosphate + ADP  (cytosol)
   Genes: WP_020335114.1

100. 2-Methyl-4-amino-5-hydroxymethylpyrimidine diphosphatase
   2-Methyl-4-amino-5-hydroxymethylpyrimidine diphosphate + H2O => 4-Amino-2-methyl-5-phosphomethylpyrimidine + H+ + Phosphate  (cytosol)
   Genes: WP_014231921.1

101. 4-amino-2-methyl-5-phosphomethylpyrimidine synthetase
   5-amino-1-(5-phospho-D-ribosyl)imidazole + H2O + NAD+ => 4-Amino-2-methyl-5-phosphomethylpyrimidine + 2 Formate + 3 H+ + NADH  (cytosol)
   Genes: WP_020333407.1

102. Aspartate 1-decarboxylase, EC 4.1.1.15
   L-Aspartate + H+ => Beta-Alanine + CO2  (cytosol)
   Genes: WP_020333004.1

103. Pantothenate synthase, EC 6.3.2.1
   Beta-Alanine + ATP + (R)-Pantoate => AMP + H+ + (R)-Pantothenate + Diphosphate  (cytosol)
   Genes: WP_020333938.1

104. Pantothenate kinase, EC 2.7.1.33
   ATP + (R)-Pantothenate => D-4'-Phosphopantothenate + ADP + H+  (cytosol)
   Genes: WP_020334016.1

105. Phosphopantothenate-cysteine ligase, EC 6.3.2.5
   D-4'-Phosphopantothenate + CTP + L-Cysteine => N-((R)-4-Phosphopantothenoyl)-L-cysteine + CMP + H+ + Diphosphate  (cytosol)
   Genes: WP_020335718.1

106. Phosphopantothenoylcysteine decarboxylase, EC 4.1.1.36
   N-((R)-4-Phosphopantothenoyl)-L-cysteine + H+ => CO2 + Pantetheine 4'-phosphate  (cytosol)
   Genes: WP_020335718.1

107. Pantetheine-phosphate adenylyltransferase, EC 2.7.7.3
   ATP + H+ + Pantetheine 4'-phosphate => Dephospho-CoA + Diphosphate  (cytosol)
   Genes: WP_020335722.1

108. Dephospho-CoA kinase, EC 2.7.1.24
   ATP + Dephospho-CoA => ADP + CoA + H+  (cytosol)
   Genes: WP_020333951.1

109. L-aspartate oxidase
   L-Aspartate + Ubiquinone-8 => H+ + Iminoaspartate + Ubiquinol-8  (cytosol)
   Genes: WP_014233002.1

110. L-aspartate oxidase, EC 1.5.99
   L-Aspartate + Fumarate => H+ + Iminoaspartate + Succinate  (cytosol)
   Genes: WP_014233002.1

111. L-aspartate oxidase, EC 1.4.3.16
   L-Aspartate + O2 => H+ + Hydrogen peroxide + Iminoaspartate  (cytosol)
   Genes: WP_014233002.1

112. Biotin synthase (ala-L producing)
   L-Cysteine + Dethiobiotin => L-Alanine + Biotin + 2 H+  (cytosol)
   Genes: WP_014231463.1

113. Biotin synthase, EC 2.8.1.6
   S-Adenosyl-L-methionine + Dethiobiotin + Sulfur => Biotin + 5'-Deoxyadenosine + H+ + L-Methionine  (cytosol)
   Genes: WP_014231463.1

114. Cobinamide adenyltransferase, EC 2.5.1.17
   ATP + Cobinamide + H+ <=> Adenosyl cobinamide + Inorganic triphosphate  (cytosol)
   Genes: WP_014232502.1

115. Cob(I)alamin adenosyltransferase, EC 2.5.1.17
   ATP + Cob(I)alamin + H+ <=> Adenosylcobalamin + Inorganic triphosphate  (cytosol)
   Genes: WP_014232502.1

116. Cobinamide adenyltransferase
   ATP + Cobinamide + H2O => Adenosyl cobinamide + Phosphate + Diphosphate  (cytosol)
   Genes: WP_014232502.1

117. Cob(I)alamin adenosyltransferase, EC 2.5.1.17
   ATP + Cob(I)alamin + H2O => Adenosylcobalamin + Phosphate + Diphosphate  (cytosol)
   Genes: WP_014232502.1

118. Chorismate pyruvate lyase, EC 4.1.3.40
   Chorismate => 4-Hydroxybenzoate + Pyruvate  (cytosol)
   Genes: WP_020334038.1

119. Cyclic pyranopterin monophosphate synthase, EC 4.1.99.18
   GTP + H2O => Cyclic pyranopterin monophosphate + Diphosphate  (cytosol)
   Genes: WP_014232530.1 and WP_014232532.1

120. 3,4-Dihydroxy-2-butanone-4-phosphate synthase, EC 4.1.99.12
   D-Ribulose 5-phosphate => 3,4-dihydroxy-2-butanone 4-phosphate + Formate + H+  (cytosol)
   Genes: WP_014231011.1 or WP_014233750.1 or WP_020335545.1

121. Riboflavin synthase, EC 2.5.1.78
   4-(1-D-Ribitylamino)-5-aminouracil + 3,4-dihydroxy-2-butanone 4-phosphate => 6,7-Dimethyl-8-(1-D-ribityl)lumazine + 2 H2O + Phosphate  (cytosol)
   Genes: WP_014231012.1 or WP_020333251.1

122. Riboflavin synthase, EC 2.5.1.9
   2 6,7-Dimethyl-8-(1-D-ribityl)lumazine => 4-(1-D-Ribitylamino)-5-aminouracil + Riboflavin  (cytosol)
   Genes: WP_014231012.1 or WP_020333699.1

123. Flavin reductase, EC 1.5.1.41
   H+ + NADPH + Riboflavin => NADP+ + Reduced riboflavin  (cytosol)
   Genes: WP_020333378.1 or WP_020334601.1 or (WP_020334599.1 and WP_020334601.1)

124. Flavin reductase (NAD), EC 1.5.1.41
   H+ + NADH + Riboflavin => NAD+ + Reduced riboflavin  (cytosol)
   Genes: WP_020333378.1

125. Riboflavin kinase, EC 2.7.1.26
   ATP + Riboflavin => ADP + FMN + H+  (cytosol)
   Genes: WP_020335201.1 or WP_020335928.1

126. FMN adenylyltransferase, EC 2.7.7.2
   ATP + FMN + H+ => FAD + Diphosphate  (cytosol)
   Genes: WP_020335928.1

127. FMN reductase, EC 1.5.1.42
   FMN + H+ + NADH => Reduced FMN + NAD+  (cytosol)
   Genes: WP_014233684.1 or WP_020333378.1 or WP_020334193.1

128. FMN reductase, EC 1.5.1.39
   FMN + H+ + NADPH => Reduced FMN + NADP+  (cytosol)
   Genes: WP_014233684.1 or WP_020333378.1 or WP_020334601.1 or (WP_020334599.1 and WP_020334601.1)

129. Erythrose 4-phosphate dehydrogenase, EC 1.2.1.72
   D-Erythrose 4-phosphate + H2O + NAD+ <=> 4-Phospho-D-erythronate + 2 H+ + NADH  (cytosol)
   Genes: WP_014232584.1 or WP_014233020.1 or WP_020334051.1

130. Erythronate 4-phosphate (4per) dehydrogenase, EC 1.1.1.290
   4-Phospho-D-erythronate + NAD+ <=> H+ + NADH + 2-Oxo-3-hydroxy-4-phosphobutanoate  (cytosol)
   Genes: WP_020334568.1

131. FAD reductase, EC 1.5.1.45
   FAD + H+ + NADH => FADH2 + NAD+  (cytosol)
   Genes: WP_020333378.1

132. FAD reductase, EC 1.5.1.45
   FAD + H+ + NADPH => FADH2 + NADP+  (cytosol)
   Genes: WP_020334601.1 or (WP_020334599.1 and WP_020334601.1)

133. Fe(III) reduction
   FADH2 + 2 Fe3+ => FAD + 2 Fe2+ + 2 H+  (cytosol)
   Genes: WP_020333378.1

134. GDP diphosphokinase, EC 2.7.6.5
   ATP + GDP => AMP + H+ + Guanosine 3',5'-bis(diphosphate)  (cytosol)
   Genes: WP_014230559.1 or WP_014232988.1

135. Guanosine-3',5'-bis(diphosphate) 3'-diphosphatase, EC 3.1.7.2
   H2O + Guanosine 3',5'-bis(diphosphate) => GDP + Diphosphate  (cytosol)
   Genes: WP_014230559.1

136. Glutathione hydralase (periplasmic), EC 3.4.19, 3.4.19.13
   Reduced glutathione + H2O => Cys-Gly + L-Glutamate  (periplasm)
   Genes: WP_024372667.1

137. GTP cyclohydrolase I, EC 3.5.4.16
   GTP + H2O => 2-Amino-4-hydroxy-6-(erythro-1,2,3-trihydroxypropyl)dihydropteridine triphosphate + Formate + H+  (cytosol)
   Genes: WP_014233818.1

138. Dihydroneopterin triphosphate pyrophosphatase, EC 3.6.1.67
   2-Amino-4-hydroxy-6-(erythro-1,2,3-trihydroxypropyl)dihydropteridine triphosphate + H2O => Dihydroneopterin monophosphate + H+ + Diphosphate  (cytosol)
   Genes: WP_005381953.1 or WP_014230810.1 or WP_020333284.1 or WP_020333387.1

139. Dihydroneopterin monophosphate dephosphorylase, EC 3.6.1.-
   Dihydroneopterin monophosphate + H2O => Dihydroneopterin + Phosphate  (cytosol)
   Genes: WP_005381953.1 or WP_020333284.1 or WP_020333387.1

140. Dihydroneopterin aldolase reversible, EC 4.1.2.25
   Dihydroneopterin <=> 6-hydroxymethyl dihydropterin + Glycolaldehyde  (cytosol)
   Genes: WP_014230757.1

141. 6-hydroxymethyl-dihydropterin pyrophosphokinase, EC 2.7.6.3
   6-hydroxymethyl dihydropterin + ATP => 6-hydroxymethyl-dihydropterin pyrophosphate + AMP + H+  (cytosol)
   Genes: WP_014232935.1 or WP_020335867.1

142. GTP cyclohydrolase II (25drapp), EC 3.5.4.25
   GTP + 3 H2O => 2,5-Diamino-6-(ribosylamino)-4-(3H)-pyrimidinone 5'-phosphate + Formate + 2 H+ + Diphosphate  (cytosol)
   Genes: WP_020335545.1

143. Diaminohydroxyphosphoribosylaminopryrimidine deaminase (25drapp), EC 3.5.4.26
   2,5-Diamino-6-(ribosylamino)-4-(3H)-pyrimidinone 5'-phosphate + H+ + H2O => 5-Amino-6-(5'-phosphoribosylamino)uracil + Ammonium  (cytosol)
   Genes: WP_014234077.1 or WP_020333698.1

144. 5-amino-6-(5-phosphoribosylamino)uracil reductase, EC 1.1.1.193
   5-Amino-6-(5'-phosphoribosylamino)uracil + H+ + NADPH => 5-Amino-6-(5'-phosphoribitylamino)uracil + NADP+  (cytosol)
   Genes: WP_014234077.1 or WP_020333698.1

145. Pyrimidine phosphatase, EC 3.1.3.-
   5-Amino-6-(5'-phosphoribitylamino)uracil + H2O => 4-(1-D-Ribitylamino)-5-aminouracil + Phosphate  (cytosol)

146. GTP diphosphokinase, EC 2.7.6.5
   ATP + GTP => AMP + Guanosine 3'-diphosphate 5'-triphosphate + H+  (cytosol)
   Genes: WP_014232988.1

147. Guanosine 3'-diphosphate 5'-triphosphate 3'-diphosphatase, EC 3.1.7.2
   Guanosine 3'-diphosphate 5'-triphosphate + H2O => GTP + Diphosphate  (cytosol)
   Genes: WP_014230559.1

148. Guanosine-5'-triphosphate,3'-diphosphate diphosphatase, EC 3.6.1.40
   Guanosine 3'-diphosphate 5'-triphosphate + H2O => H+ + Phosphate + Guanosine 3',5'-bis(diphosphate)  (cytosol)
   Genes: WP_014230908.1 or WP_014233350.1

149. Hydroxyethylthiazole kinase, EC 2.7.1.50
   4-Methyl-5-(2-hydroxyethyl)-thiazole + ATP => 4-Methyl-5-(2-phosphoethyl)-thiazole + ADP + H+  (cytosol)
   Genes: WP_020335110.1

150. Hydroxymethylpyrimidine kinase (ATP), EC 2.7.1.49
   4-Amino-5-hydroxymethyl-2-methylpyrimidine + ATP => 4-Amino-2-methyl-5-phosphomethylpyrimidine + ADP + H+  (cytosol)
   Genes: WP_020333481.1 or WP_020335114.1 or WP_024372734.1

151. Isochorismate synthase, EC 5.4.4.2
   Chorismate <=> Isochorismate  (cytosol)
   Genes: WP_024372724.1 or WP_024372726.1

152. Isochorismatase, EC 3.3.2.1
   H2O + Isochorismate => 2,3-Dihydro-2,3-dihydroxybenzoate + Pyruvate  (cytosol)
   Genes: WP_020336120.1

153. 2,3-dihydro-2,3-dihydroxybenzoate dehydrogenase, EC 1.3.1.28
   2,3-Dihydro-2,3-dihydroxybenzoate + NAD+ <=> 2,3-Dihydroxybenzoate + H+ + NADH  (cytosol)
   Genes: WP_020336115.1

154. 2,3-dihydroxybenzoate adenylate synthase, EC 2.7.7.58
   2,3-Dihydroxybenzoate + ATP + H+ => (2,3-Dihydroxybenzoyl)adenylate + Diphosphate  (cytosol)
   Genes: WP_024372725.1

155. Enterochelin synthase
   3 (2,3-Dihydroxybenzoyl)adenylate + 3 L-seryl-AMP => 6 AMP + Enterochelin + 9 H+  (cytosol)
   Genes: WP_020336123.1

156. Enterochelin synthase
   3 (2,3-Dihydroxybenzoyl)adenylate + 3 L-seryl-AMP => 6 AMP + Enterochelin + 6 H+  (cytosol)
   Genes: WP_020336123.1

157. Lipoyl(octanoyl) transferase
   H+ + Octanoyl-ACP (n-C8:0ACP) => Acyl carrier protein + Octanoate (protein bound)  (cytosol)
   Genes: WP_014231043.1

158. 3-methyl-2-oxobutanoate hydroxymethyltransferase, EC 2.1.2.11
   3-Methyl-2-oxobutanoate + H2O + 5,10-Methylenetetrahydrofolate => 2-Dehydropantoate + 5,6,7,8-Tetrahydrofolate  (cytosol)
   Genes: WP_020333937.1

159. 2-dehydropantoate 2-reductase, EC 1.1.1.169
   2-Dehydropantoate + H+ + NADPH => NADP+ + (R)-Pantoate  (cytosol)
   Genes: WP_020334303.1 or WP_020336240.1 or WP_020336380.1

160. NAD diphosphatase, EC 3.6.1.9
   H2O + NAD+ => AMP + 2 H+ + NMN  (cytosol)
   Genes: WP_020333353.1 or WP_020334705.1

161. NAD kinase, EC 2.7.1.23
   ATP + NAD+ => ADP + H+ + NADP+  (cytosol)
   Genes: WP_014230981.1

162. NAD synthase (nh3), EC 6.3.1.5
   ATP + Deamino-NAD+ + Ammonium => AMP + H+ + NAD+ + Diphosphate  (cytosol)
   Genes: WP_020333748.1 or WP_020335374.1

163. Nmn hydrolysis, EC 3.1.3.5
   H2O + NMN => Phosphate + N Ribosylnicotinamide C11H15N2O5  (extracellular space)
   Genes: WP_014232353.1 or WP_020334599.1

164. Nicotinamidase, EC 3.5.1.19
   H2O + Nicotinamide => Nicotinate + Ammonium  (cytosol)
   Genes: WP_020334401.1

165. Nicotinic acid mononucleotide pyrophosphorylase, EC 6.3.4.21
   ATP + H2O + Nicotinate + 5-Phospho-alpha-D-ribose 1-diphosphate => ADP + Nicotinate D-ribonucleotide + Phosphate + Diphosphate  (cytosol)
   Genes: WP_024373014.1

166. Octanoate non-lipoylated apo domain ligase
   ATP + H+ + Octanoate (n-C8:0) => AMP + Octanoate (protein bound) + Diphosphate  (cytosol)
   Genes: WP_014232863.1

167. Pyridoxamine kinase, EC 2.7.1.35
   ATP + Pyridoxamine => ADP + H+ + Pyridoxamine 5'-phosphate  (cytosol)
   Genes: WP_020333481.1

168. (L-seryl)adenylate synthase
   ATP + H+ + L-Serine <=> Diphosphate + L-seryl-AMP  (cytosol)
   Genes: WP_020336121.1

169. Thiamine kinase, EC 2.7.1.89
   ATP + Thiamin => ADP + H+ + Thiamin monophosphate  (cytosol)
   Genes: WP_020332842.1

170. Tyrosine lyase, EC 4.1.99.19
   S-Adenosyl-L-methionine + NADPH + L-Tyrosine => P-Cresol + 5'-Deoxyadenosine + Dehydroglycine + H+ + L-Methionine + NADP+  (cytosol)
   Genes: WP_024372573.1

Genes: WP_014231921.1, WP_020335911.1, WP_020335912.1, WP_014230819.1, WP_020335636.1, WP_024372812.1, WP_014233193.1, WP_020335521.1, WP_020333718.1, WP_020334819.1, WP_014230498.1, WP_014230655.1, WP_014235069.1, WP_020333407.1, WP_014234077.1, WP_020333698.1, WP_020333004.1, WP_014233002.1, WP_020334183.1, WP_020333260.1, WP_020333264.1, WP_014231463.1, WP_014232502.1, WP_020333321.1, WP_020334038.1, WP_014232530.1, WP_014232532.1, WP_020333539.1, WP_020336290.1, WP_024372823.1, WP_014231011.1, WP_014233750.1, WP_020335545.1, WP_020336115.1, WP_024372725.1, WP_014230714.1, WP_020334565.1, WP_020335798.1, WP_014230700.1, WP_020336154.1, WP_014231359.1, WP_014230757.1, WP_020333908.1, WP_014231017.1, WP_014232467.1, WP_020335931.1, WP_005381953.1, WP_020333284.1, WP_020333387.1, WP_014230810.1, WP_020333951.1, WP_020334303.1, WP_020336240.1, WP_020336380.1, WP_020335145.1, WP_014231016.1, WP_014232584.1, WP_014233020.1, WP_020334051.1, WP_020336123.1, WP_020333378.1, WP_020334601.1, WP_020334599.1, WP_020335086.1, WP_020336063.1, WP_020333364.1, WP_020335928.1, WP_014233684.1, WP_020334193.1, WP_014232904.1, WP_014230559.1, WP_014232988.1, WP_020333954.1, WP_020333322.1, WP_020333333.1, WP_020333935.1, WP_020336250.1, WP_024372667.1, WP_020333997.1, WP_014233818.1, WP_014230908.1, WP_014233350.1, WP_020334037.1, WP_014234638.1, WP_020336008.1, WP_020335110.1, WP_020334065.1, WP_020333481.1, WP_020335114.1, WP_024372734.1, WP_014232935.1, WP_020335867.1, WP_020333815.1, WP_014230929.1, WP_014230930.1, WP_020333816.1, WP_014233338.1, WP_014230931.1, WP_024372724.1, WP_024372726.1, WP_020336120.1, WP_020334385.1, WP_014231043.1, WP_014231042.1, WP_014230940.1, WP_014233608.1, WP_014230845.1, WP_014231139.1, WP_014232982.1, WP_020333970.1, WP_020335669.1, WP_020333937.1, WP_014232531.1, WP_020335667.1, WP_014232810.1, WP_020334182.1, WP_020333353.1, WP_020334705.1, WP_014230981.1, WP_020333748.1, WP_020335374.1, WP_024373014.1, WP_014232353.1, WP_020334401.1, WP_020333946.1, WP_014233705.1, WP_014230710.1, WP_014232863.1, WP_031779177.1, WP_020333380.1, WP_020336278.1, WP_020336152.1, WP_020333938.1, WP_014235106.1, WP_020334188.1, WP_020335840.1, WP_020333976.1, WP_020334568.1, WP_020334016.1, WP_031779279.1, WP_020335718.1, WP_020333323.1, WP_020333588.1, WP_020335722.1, WP_020334055.1, WP_020332896.1, WP_020335201.1, WP_014231012.1, WP_020333251.1, WP_020333699.1, WP_020334306.1, WP_020334304.1, WP_020336121.1, WP_020335085.1, WP_024372723.1, WP_020334837.1, WP_020335811.1, WP_020336156.1, WP_020336155.1, WP_020333701.1, WP_014231378.1, WP_014232522.1, WP_014231021.1, WP_020333402.1, WP_024372573.1, WP_024372572.1, WP_020333404.1, WP_014232806.1, WP_020332842.1, WP_020333406.1, WP_020335109.1, WP_014232761.1, WP_014233342.1, WP_014233341.1, WP_020334704.1

Subsystem: Cofactor and Prosthetic Group Biosynthesis